L-homocysteine biosynthesis in Leptospira broomii serovar Hurstbridge str. 5399

Class: Amino-acid biosynthesis. Proteins placed by automatic annotation (unreviewed entries).

Sub-pathway: L-homocysteine from S-adenosyl-L-homocysteine
Step 1 of 1: adenosylhomocysteinase (EC 3.13.2.1). Genes: ahcY (LEP1GSC050_0303, T0GHH8)
  S-adenosyl-L-homocysteine + H2O = L-homocysteine + adenosine [RHEA:21708]
